L-threonine degradation via oxydo-reductase pathway in Tenacibaculum adriaticum

Class: Amino-acid degradation. Proteins placed by automatic annotation (unreviewed entries).

Sub-pathway: glycine from L-threonine
Step 2 of 2: glycine C-acetyltransferase (EC 2.3.1.29). Genes: kbl (C7447_101240, A0A5S5DUJ5)
  glycine + acetyl-CoA = (2S)-2-amino-3-oxobutanoate + CoA [RHEA:20736]
